D-glucarate degradation in Caballeronia catudaia

Class: Carbohydrate acid metabolism. Proteins placed by automatic annotation (unreviewed entries).

Sub-pathway: 2,5-dioxopentanoate from D-glucarate
Step 1 of 2: glucarate dehydratase (EC 4.2.1.40). Genes: AWB75_04763 (A0A158CB10)
  D-glucarate = 5-dehydro-4-deoxy-D-glucarate + H2O [RHEA:14573]
Step 2 of 2: 5-dehydro-4-deoxyglucarate dehydratase (EC 4.2.1.41). Genes: AWB75_02960 (A0A158B3Q3)
  5-dehydro-4-deoxy-D-glucarate + H(+) = 2,5-dioxopentanoate + CO2 + H2O [RHEA:24608]
